Organism: Asanoa ferruginea. Proteins placed by automatic annotation (unreviewed entries).

Sub-pathway: AMP from ADP
Step 1 of 1: adenylate kinase (EC 2.7.4.3). Genes: adk (DFJ67_1986, A0A3D9ZFF0), adk (DFJ67_1314, A0A3D9ZNZ8), adk (DFJ67_7426, A0A3D9ZYU8)
  AMP + ATP = 2 ADP [RHEA:12973]

Sub-pathway: AMP from adenine
Step 1 of 1: adenine phosphoribosyltransferase (EC 2.4.2.7). Genes: apt (DFJ67_4712, A0A3D9ZPY3)
  AMP + diphosphate = 5-phospho-alpha-D-ribose 1-diphosphate + adenine [RHEA:16609]

Pathway: AMP biosynthesis via salvage pathway (purine metabolism) in Asanoa ferruginea.
